Organism: Oceanidesulfovibrio marinus CS1, genome GCF_013085545.1 (Thermodesulfobacteriota); 32 of 33 orthologous groups of one pathway present.

- RplA, Ribosomal protein L1 (COG0081): E8L03_RS17060 (WP_144305256.1, 234 aa)
- RplB, Ribosomal protein L2 (COG0090): E8L03_RS01370 (WP_144306373.1, 276 aa)
- RplC, Ribosomal protein L3 (COG0087): E8L03_RS01355 (WP_144306370.1, 208 aa)
- RplD, Ribosomal protein L4 (COG0088): E8L03_RS01360 (WP_144306371.1, 206 aa)
- RplE, Ribosomal protein L5 (COG0094): E8L03_RS01415 (WP_144306382.1, 179 aa)
- RplF, Ribosomal protein L6P/L9E (COG0097): E8L03_RS01430 (WP_144306385.1, 178 aa)
- RplJ, Ribosomal protein L10 (COG0244): E8L03_RS17065 (WP_171267998.1, 173 aa)
- RplK, Ribosomal protein L11 (COG0080): E8L03_RS17055 (WP_144305257.1, 141 aa)
- RplL, Ribosomal protein L7/L12 (COG0222): E8L03_RS17070 (WP_144305254.1, 130 aa)
- RplM, Ribosomal protein L13 (COG0102): E8L03_RS08070 (WP_144233749.1, 142 aa)
- RplN, Ribosomal protein L14 (COG0093): E8L03_RS01405 (WP_144306380.1, 122 aa)
- RplO, Ribosomal protein L15 (COG0200): E8L03_RS01450 (WP_144306389.1, 161 aa)
- RplP, Ribosomal protein L16/L10AE (COG0197): E8L03_RS01390 (WP_144306377.1, 137 aa)
- RplQ, Ribosomal protein L17 (COG0203): E8L03_RS01490 (WP_171266356.1, 196 aa)
- RplR, Ribosomal protein L18 (COG0256): E8L03_RS01435 (WP_144306386.1, 120 aa)
- RplS, Ribosomal protein L19 (COG0335): E8L03_RS09805 (WP_144233403.1, 119 aa)
- RplT, Ribosomal protein L20 (COG0292): E8L03_RS13765 (WP_144234290.1, 117 aa)
- RplU, Ribosomal protein L21 (COG0261): E8L03_RS17975 (WP_144305097.1, 101 aa)
- RplV, Ribosomal protein L22 (COG0091): E8L03_RS01380 (WP_144306375.1, 113 aa)
- RplW, Ribosomal protein L23 (COG0089): E8L03_RS01365 (WP_144306372.1, 96 aa)
- RplX, Ribosomal protein L24 (COG0198): E8L03_RS01410 (WP_144306381.1, 107 aa)
- RplY, Ribosomal protein L25 (general stress protein Ctc) (COG1825): E8L03_RS04605 (WP_144234696.1, 218 aa)
- RpmA, Ribosomal protein L27 (COG0211): E8L03_RS17980 (WP_144305096.1, 88 aa)
- RpmB, Ribosomal protein L28 (COG0227): E8L03_RS06610 (WP_144306175.1, 69 aa)
- RpmC, Ribosomal protein L29 (COG0255): E8L03_RS01395 (WP_144306378.1, 64 aa)
- RpmD, Ribosomal protein L30/L7E (COG1841): E8L03_RS01445 (WP_144306388.1, 57 aa)
- RpmE, Ribosomal protein L31 (COG0254): E8L03_RS16990 (WP_144307502.1, 74 aa)
- RpmF, Ribosomal protein L32 (COG0333): E8L03_RS06620 (WP_144306173.1, 59 aa)
- RpmG, Ribosomal protein L33 (COG0267): E8L03_RS17035 (WP_144302207.1, 49 aa)
- RpmH, Ribosomal protein L34 (COG0230): E8L03_RS07710 (WP_144233812.1, 45 aa)
- RpmI, Ribosomal protein L35 (COG0291): E8L03_RS13770 (WP_144234289.1, 66 aa)
- RpmJ, Ribosomal protein L36 (COG0257): E8L03_RS01465 (WP_013515150.1, 37 aa)
Not found in this genome: RplI (COG0359)

Pathway or system: Ribosome 50S subunit.
